A KEGG organism pathway
Organism: Nocardioides mesophilus (Prokaryotes > Bacteria > Actinomycetota > Nocardioides)
Projected from a reference pathway through KEGG orthologs, so not all of it need apply to this organism.

Reaction sequence 1:
1. D-Fructose 6-phosphate <=> D-Mannose 6-phosphate. D-Mannose 6-phosphate <=> D-Fructose 6-phosphate (R00772, EC 5.3.1.8). Catalysed by mannose-6-phosphate isomerase: H9L09_06285.
2. D-Mannose 6-phosphate <=> D-Mannose 1-phosphate (R01818, EC 5.4.2.8). Catalysed by phosphomannomutase: H9L09_04120.
3. D-Mannose 1-phosphate => GDP-mannose. GTP + D-Mannose 1-phosphate <=> Diphosphate + GDP-mannose (R00885, EC 2.7.7.13). Catalysed by mannose-1-phosphate guanylyltransferase: H9L09_04210.

Further reactions:
- D-Fructose => D-Fructose 6-phosphate. ATP + D-Fructose <=> ADP + D-Fructose 6-phosphate (R00760, EC 2.7.1.4). Catalysed by fructokinase: H9L09_14000.
- D-Fructose 6-phosphate => D-Fructose 1,6-bisphosphate. ATP + D-Fructose 6-phosphate <=> ADP + D-Fructose 1,6-bisphosphate (R00756, EC 2.7.1.11). Catalysed by ATP-dependent phosphofructokinase / diphosphate-dependent phosphofructokinase: H9L09_01130.
- D-Fructose 1,6-bisphosphate => D-Fructose 6-phosphate. D-Fructose 1,6-bisphosphate + H2O <=> D-Fructose 6-phosphate + Orthophosphate (R00762, EC 3.1.3.11). Catalysed by fructose 1,6-bisphosphate aldolase/phosphatase: H9L09_03265; fructose-1,6-bisphosphatase II: glpX (H9L09_14005).
- D-Fructose 6-phosphate <=> D-Fructose 1,6-bisphosphate. Diphosphate + D-Fructose 6-phosphate <=> Orthophosphate + D-Fructose 1,6-bisphosphate (R00764, EC 2.7.1.90). Catalysed by ATP-dependent phosphofructokinase / diphosphate-dependent phosphofructokinase: H9L09_01130.
- D-Fructose 1,6-bisphosphate <=> D-Glyceraldehyde 3-phosphate. D-Fructose 1,6-bisphosphate <=> Glycerone phosphate + D-Glyceraldehyde 3-phosphate (R01068, EC 4.1.2.13). Catalysed by fructose 1,6-bisphosphate aldolase/phosphatase: H9L09_03265; fructose-bisphosphate aldolase, class II: fbaA (H9L09_07510).
- D-Glyceraldehyde 3-phosphate <=> Glycerone phosphate (R01015, EC 5.3.1.1). Catalysed by triosephosphate isomerase (TIM): H9L09_21205.
- D-Fructose 1-phosphate <=> Glycerone phosphate + D-Glyceraldehyde (R02568, EC 4.1.2.13). Catalysed by fructose 1,6-bisphosphate aldolase/phosphatase: H9L09_03265; fructose-bisphosphate aldolase, class II: fbaA.
- D-Fructose 1-phosphate => D-Fructose 1,6-bisphosphate. ATP + D-Fructose 1-phosphate <=> ADP + D-Fructose 1,6-bisphosphate (R13203, EC 2.7.1.56). Catalysed by 1-phosphofructokinase: H9L09_17205.
- D-Fructose => D-Fructose 1-phosphate. Protein N(pi)-phospho-L-histidine + D-Fructose <=> Protein histidine + D-Fructose 1-phosphate (R03232, EC 2.7.1.202). Catalysed by fructose PTS system EIIBC or EIIC component: H9L09_17200.
- Fructan => D-Fructose. Fructan(n+1) + H2O <=> D-Fructose + Fructan(n) (R00879, EC 3.2.1.80). Catalysed by fructan beta-fructosidase: H9L09_15415.
- L-Rhamnose <=> L-Rhamnulose (R02437, EC 5.3.1.14). Catalysed by L-rhamnose isomerase / sugar isomerase: rhaI (H9L09_05955).
- L-Rhamnulose => L-Rhamnulose 1-phosphate. ATP + L-Rhamnulose <=> ADP + L-Rhamnulose 1-phosphate (R03014, EC 2.7.1.5). Catalysed by rhamnulokinase: H9L09_05940.
- D-Sorbitol <=> D-Fructose. D-Sorbitol + NAD+ <=> D-Fructose + NADH + H+ (R00875, EC 1.1.1.14). Catalysed by L-iditol 2-dehydrogenase: H9L09_17270.
- D-Sorbitol => Sorbitol 6-phosphate. Protein N(pi)-phospho-L-histidine + D-Sorbitol <=> Protein histidine + Sorbitol 6-phosphate (R05820, EC 2.7.1.198). Catalysed by glucitol/sorbitol PTS system EIIA component: H9L09_05620; glucitol/sorbitol PTS system EIIB component: H9L09_05610, H9L09_05615; glucitol/sorbitol PTS system EIIC component: H9L09_05605.
- Sorbitol 6-phosphate <=> Sorbose 1-phosphate. Sorbitol 6-phosphate + NADP+ <=> Sorbose 1-phosphate + NADPH + H+ (R03234, EC 1.1.1.-). Catalysed by L-sorbose 1-phosphate reductase: H9L09_03910.
- D-Allose 6-phosphate <=> D-Allulose 6-phosphate (R09030, EC 5.3.1.6). Catalysed by ribose 5-phosphate isomerase B: H9L09_02830.
- Mannitol => D-Mannitol 1-phosphate. Protein N(pi)-phospho-L-histidine + Mannitol <=> Protein histidine + D-Mannitol 1-phosphate (R02704, EC 2.7.1.197). Catalysed by mannitol PTS system EIIA component: H9L09_03905; mannitol PTS system EIICBA or EIICB component: H9L09_03915, H9L09_17275.

Name of this pathway: Fructose and mannose metabolism - Nocardioides mesophilus
KEGG pathway nmes00051
Class: Metabolism > Carbohydrate metabolism

Modules complete in this genome:
- GDP-Man biosynthesis, Fru-6P => GDP-Man (M01000)
